Pathway: Methane metabolism - Brevundimonas albigilva
KEGG pathway balb00680
Organism: Brevundimonas albigilva (Prokaryotes > Bacteria > Alphaproteobacteria > Brevundimonas)
The steps and any description are KEGG's general ones. This genome's genes are matched to them by orthology.
Class: Metabolism > Energy metabolism

Formaldehyde assimilation, serine pathway (module M00346, partly present)
1. Glycine => L-Serine. 5,10-Methylenetetrahydrofolate + Glycine + H2O <=> Tetrahydrofolate + L-Serine (R00945, EC 2.1.2.1). Catalysed by glycine hydroxymethyltransferase: M8231_07430.
2. L-Serine => Hydroxypyruvate. Reaction R00588. No gene is listed for this step.
3. Hydroxypyruvate => D-Glycerate. Reaction R01388. No gene is listed for this step.
4. D-Glycerate => 2-Phospho-D-glycerate. Reaction R08572. No gene is listed for this step.
5. 2-Phospho-D-glycerate <=> Phosphoenolpyruvate. 2-Phospho-D-glycerate <=> Phosphoenolpyruvate + H2O (R00658, EC 4.2.1.11). Catalysed by enolase 1/2/3: eno (M8231_07785).
6. Phosphoenolpyruvate => Oxaloacetate. Orthophosphate + Oxaloacetate <=> H2O + Phosphoenolpyruvate + CO2 (R00345, EC 4.1.1.31). Catalysed by phosphoenolpyruvate carboxylase: ppc (M8231_12860).
7. Oxaloacetate => (S)-Malate. (S)-Malate + NAD+ <=> Oxaloacetate + NADH + H+ (R00342, EC 1.1.1.37). Catalysed by malate dehydrogenase: mdh (M8231_12820).
8. (S)-Malate => L-Malyl-CoA. Reaction R01256. No gene is listed for this step.
9. L-Malyl-CoA => Glyoxylate. L-Malyl-CoA <=> Acetyl-CoA + Glyoxylate (R00473, EC 4.1.3.24). Catalysed by malyl-CoA/(S)-citramalyl-CoA lyase: M8231_03195.
10. Glyoxylate => Glycine. Reaction R00588. No gene is listed for this step.

Serine biosynthesis, glycerate-3P => serine (module M00020, partly present)
1. 3-Phospho-D-glycerate => 3-Phosphonooxypyruvate. 3-Phospho-D-glycerate + NAD+ <=> 3-Phosphonooxypyruvate + NADH + H+ (R01513, EC 1.1.1.95). Catalysed by D-3-phosphoglycerate dehydrogenase / 2-oxoglutarate reductase: serA (M8231_05565).
2. 3-Phosphonooxypyruvate => O-Phospho-L-serine. O-Phospho-L-serine + 2-Oxoglutarate <=> 3-Phosphonooxypyruvate + L-Glutamate (R04173, EC 2.6.1.52). Catalysed by phosphoserine aminotransferase: M8231_02245.
3. O-Phospho-L-serine => L-Serine. Reaction R00582. No gene is listed for this step.

Formaldehyde assimilation, xylulose monophosphate pathway (module M00344, partly present)
1. Formaldehyde => Glycerone. Reaction R01440. No gene is listed for this step.
2. Glycerone => Glycerone phosphate. Reaction R01011. No gene is listed for this step.
3. Glycerone phosphate <=> D-Fructose 1,6-bisphosphate. D-Fructose 1,6-bisphosphate <=> Glycerone phosphate + D-Glyceraldehyde 3-phosphate (R01068, EC 4.1.2.13). Catalysed by fructose-bisphosphate aldolase, class II: fba (M8231_02275).
4. D-Fructose 1,6-bisphosphate => D-Fructose 6-phosphate. D-Fructose 1,6-bisphosphate + H2O <=> D-Fructose 6-phosphate + Orthophosphate (R00762, EC 3.1.3.11). Catalysed by fructose-1,6-bisphosphatase I: M8231_09985.

Further reactions
  Acetate <=> Acetyl-CoA. ATP + Acetate + CoA <=> AMP + Diphosphate + Acetyl-CoA (R00235, EC 6.2.1.1). Catalysed by acetyl-CoA synthetase: acs (M8231_01595).
  (2R)-3-Sulfolactate => 3-Sulfopyruvate. (2R)-3-Sulfolactate + NAD+ <=> 3-Sulfopyruvate + NADH + H+ (R07136, EC 1.1.1.37). Catalysed by malate dehydrogenase: mdh.
  L-Serine => 5,10-Methylenetetrahydromethanopterin. L-Serine + 5,6,7,8-Tetrahydromethanopterin <=> 5,10-Methylenetetrahydromethanopterin + Glycine + H2O (R09099, EC 2.1.2.1). Catalysed by glycine hydroxymethyltransferase: M8231_07430.
  2-Phospho-D-glycerate <=> 3-Phospho-D-glycerate (R01518, EC 5.4.2.11). Catalysed by 2,3-bisphosphoglycerate-dependent phosphoglycerate mutase: gpmA (M8231_12400).
  S-(Hydroxymethyl)glutathione => S-Formylglutathione. S-(Hydroxymethyl)glutathione + NAD+ <=> S-Formylglutathione + NADH + H+ (R06983, EC 1.1.1.284). Catalysed by S-(hydroxymethyl)glutathione dehydrogenase / alcohol dehydrogenase: M8231_10585.
  S-Formylglutathione => Formate. S-Formylglutathione + H2O <=> Formate + Glutathione (R00527, EC 3.1.2.12). Catalysed by S-formylglutathione hydrolase: fghA (M8231_10595).
